A KEGG organism pathway
Organism: Natator depressus (flatback sea turtle) (Eukaryotes > Animals > Reptiles > Testudines)
The steps and any description are KEGG's general ones. This genome's genes are matched to them by orthology.
Only part of this genome's gene assignments is listed here.

Interactions and regulation (reference wiring, genes placed by orthology)
MFNG/LFNG/RFNG activates and inhibits NOTCH1 group (NOTCH1, NOTCH2, NOTCH3, NOTCH4).
NOTCH1 group activates DTX3 group (DTX3, DTX4, DTX3L, DTX1, DTX2).
NOTCH1 group is linked to RBPJ/RBPJL via Notch intracellular domain.
RBPJ/RBPJL induces expression of HES1/HES4, PTCRA and HEYL/HEY1/HEY2.
RBPJ/RBPJL binds SNW1.
DLL3/DLL1/DLL4 activates NOTCH1 group.
JAG1/JAG2/141976357 [JAG1] activates and inhibits NOTCH1 group.
ADAM17 activates NOTCH1 group.
NUMBL/NUMB inhibits NOTCH1 group.
ITCH inhibits NOTCH1 group by ubiquitination.
The complex of APH1A/APH1B/141987129 [APH1] + PSEN1/PSEN2 + PSENEN + NCSTN activates NOTCH1 group.
EP300 group (EP300, CREBBP, KAT2A, KAT2B) activates RBPJ/RBPJL.
DVL2/DVL3/DVL1 inhibits NOTCH1 group.
SPEN inhibits RBPJ/RBPJL.
The complex of HDAC1/HDAC2 + CTBP1/CTBP2/141991797 [CTBP] inhibits RBPJ/RBPJL.
HES1/HES4 inhibits RBPJ/RBPJL.
HDAC1/HDAC2 inhibits RBPJ/RBPJL.
The complex of HDAC1/HDAC2 + NCOR2 inhibits RBPJ/RBPJL.
ATXN1/ATXN1L inhibits RBPJ/RBPJL.

Genes
DVL2 (141978774): segment polarity protein dishevelled [K02353]
DVL3 (141993783): segment polarity protein dishevelled [K02353]
DVL1 (142000806): segment polarity protein dishevelled [K02353]
NOTCH1 (142000020): Notch 1 [K02599]
CTBP1 (141986849): C-terminal binding protein [K04496; EC 1.1.1.428]
CTBP2 (141991106): C-terminal binding protein [K04496; EC 1.1.1.428]
141991797: C-terminal binding protein [K04496; EC 1.1.1.428]
EP300 (141980417): E1A/CREB-binding protein [K04498; EC 2.3.1.48]
CREBBP (141995005): E1A/CREB-binding protein [K04498; EC 2.3.1.48]
PSEN1 (141989191): presenilin 1 [K04505; EC 3.4.23.-]
PSEN2 (141985235): presenilin 2 [K04522; EC 3.4.23.-]
ITCH (141997825): E3 ubiquitin-protein ligase Itchy [K05632; EC 2.3.2.26]
MFNG (141985844): fringe [K05948; EC 2.4.1.222]
LFNG (141994811): fringe [K05948; EC 2.4.1.222]
RFNG (141998688): fringe [K05948; EC 2.4.1.222]
DLL3 (141976239): delta [K06051]
DLL1 (141985062): delta [K06051]
DLL4 (141990097): delta [K06051]
141976357: jagged-1 [K06052]
JAG1 (141985477): jagged-1 [K06052]
RBPJ (141986731): recombining binding protein suppressor of hairless [K06053]
RBPJL (141997775): recombining binding protein suppressor of hairless [K06053]
HES1 (141993313): hairy and enhancer of split 1 [K06054]
HES4 (142000661): hairy and enhancer of split 1 [K06054]
PTCRA (141985563): pre T-cell antigen receptor alpha [K06056]
NUMBL (141976645): numb [K06057]
NUMB (141989193): numb [K06057]
DTX3 (141974948): deltex [K06058; EC 2.3.2.27]
DTX4 (141988653): deltex [K06058; EC 2.3.2.27]
DTX3L (141995797): deltex [K06058; EC 2.3.2.27]
DTX1 (141999298): deltex [K06058; EC 2.3.2.27]
DTX2 (142000181): deltex [K06058; EC 2.3.2.27]
ADAM17 (141984594): disintegrin and metalloproteinase domain-containing protein 17 [K06059; EC 3.4.24.86]
KAT2A (141978479): histone acetyltransferase [K06062; EC 2.3.1.48]
KAT2B (141983017): histone acetyltransferase [K06062; EC 2.3.1.48]
SNW1 (141989401): SNW domain-containing protein 1 [K06063]
NCOR2 (141999161): nuclear receptor co-repressor 2 [K06065]
HDAC1 (141974489): histone deacetylase 1/2 [K06067; EC 3.5.1.98]
HDAC2 (141984843): histone deacetylase 1/2 [K06067; EC 3.5.1.98]
PSENEN (141977422): presenilin enhancer 2 [K06170]
NCSTN (141977585): nicastrin [K06171]
APH1A (141977236): gamma-secretase subunit APH-1 [K06172]
141987129: gamma-secretase subunit APH-1 [K06172]
APH1B (141995180): gamma-secretase subunit APH-1 [K06172]
HEYL (141974713): hairy and enhancer of split related with YRPW motif [K09091]
HEY1 (141981356): hairy and enhancer of split related with YRPW motif [K09091]
HEY2 (141984886): hairy and enhancer of split related with YRPW motif [K09091]
NOTCH2 (141992149): Notch 2 [K20994]
NOTCH3 (141974992): Notch 3 [K20995]
NOTCH4 (141998186): Notch 4 [K20996]
JAG2 (141989542): jagged-2 [K21635]
ATXN1 (141982605): ataxin-1 [K23616]
ATXN1L (141996737): ataxin-1 [K23616]
SPEN (142000763): Msx2-interacting protein [K25100]

This pathway is Notch signaling pathway - Natator depressus (flatback sea turtle).
KEGG pathway nds04330
Class: Environmental Information Processing > Signal transduction

The Notch signaling pathway is an evolutionarily conserved, intercellular signaling mechanism essential for proper embryonic development in all metazoan organisms in the Animal kingdom. The Notch proteins (Notch1-Notch4 in vertebrates) are single-pass receptors that are activated by the Delta (or Delta-like) and Jagged/Serrate families of membrane-bound ligands. They are transported to the plasma membrane as cleaved, but otherwise intact polypeptides. Interaction with ligand leads to two additional proteolytic cleavages that liberate the Notch intracellular domain (NICD) from the plasma membrane. The NICD translocates to the nucleus, where it forms a complex with the DNA binding protein CSL, displacing a histone deacetylase (HDAc)-co-repressor (CoR) complex from CSL. Components of an activation complex, such as MAML1 and histone acetyltransferases (HATs), are recruited to the NICD-CSL complex, leading to the transcriptional activation of Notch target genes.
